AGORA2 Paeniclostridium sordellii UMC178: Glycolysis/gluconeogenesis
Organism: Paeniclostridium sordellii UMC178
29 reactions and 27 genes.
Reactions are grouped by the subsystem they have in other AGORA2 strains.

reaction | equation | compartment | EC | gene rule | PMID
6PHBG: 6-phospho-beta-glucosidase | H2O + Salicin 6-phosphate => 2-(Hydroxymethyl)phenol + D-Glucose 6-phosphate | cytoplasm | 3.2.1.86 | Paeniclostridium_sordellii_UMC178__.RAST.CDS.2534 or Paeniclostridium_sordellii_UMC178__.RAST.CDS.122 | -
G6PI: alpha-D-Glucose 6-phosphate ketol-isomerase | D-Glucose 6-phosphate <=> beta-D-glucose 6-phosphate | cytoplasm | 5.3.1.9 | Paeniclostridium_sordellii_UMC178__.RAST.CDS.2890 | -
G6PI3: beta-D-Glucose 6-phosphate ketol-isomerase | beta-D-glucose 6-phosphate <=> D-Fructose 6-phosphate | cytoplasm | 5.3.1.9 | Paeniclostridium_sordellii_UMC178__.RAST.CDS.2890 | -
PFK: Phosphofructokinase | ATP + D-Fructose 6-phosphate => ADP + D-Fructose 1,6-bisphosphate + H+ | cytoplasm | 2.7.1.11 | Paeniclostridium_sordellii_UMC178__.RAST.CDS.2917 | -
FBA: Fructose-Bisphosphate Aldolase | D-Fructose 1,6-bisphosphate <=> Dihydroxyacetone phosphate + Glyceraldehyde 3-phosphate | cytoplasm | 4.1.2.13 | Paeniclostridium_sordellii_UMC178__.RAST.CDS.2976 | -
TPI: Triose-Phosphate Isomerase | Dihydroxyacetone phosphate <=> Glyceraldehyde 3-phosphate | cytoplasm | 5.3.1.1 | Paeniclostridium_sordellii_UMC178__.RAST.CDS.2837 | -
GAPD: Glyceraldehyde-3-Phosphate Dehydrogenase | Glyceraldehyde 3-phosphate + NAD+ + phosphate <=> 3-Phospho-D-glyceroyl phosphate + H+ + NADH | cytoplasm | 1.2.1.12, 1.2.1.59 | Paeniclostridium_sordellii_UMC178__.RAST.CDS.943 or Paeniclostridium_sordellii_UMC178__.RAST.CDS.2839 | -
PGK: Phosphoglycerate Kinase | 3-Phospho-D-glycerate + ATP <=> 3-Phospho-D-glyceroyl phosphate + ADP | cytoplasm | 2.7.2.3 | Paeniclostridium_sordellii_UMC178__.RAST.CDS.2838 | -
FBP: Fructose-Bisphosphatase | D-Fructose 1,6-bisphosphate + H2O => D-Fructose 6-phosphate + phosphate | cytoplasm | 3.1.3.11 | Paeniclostridium_sordellii_UMC178__.RAST.CDS.34 or Paeniclostridium_sordellii_UMC178__.RAST.CDS.1026 | -
PGI: Glucose-6-Phosphate Isomerase | D-Glucose 6-phosphate <=> D-Fructose 6-phosphate | cytoplasm | 5.3.1.9 | Paeniclostridium_sordellii_UMC178__.RAST.CDS.2890 | -
PGMT: Phosphoglucomutase | D-Glucose 1-phosphate <=> D-Glucose 6-phosphate | cytoplasm | 5.4.2.2, 5.4.2.5, 5.4.2.8 | - | -
6PHBG2: Salicin 6 phosphate glucohydrolase | H2O + Salicin 6-phosphate => 2-(Hydroxymethyl)phenol + beta-D-glucose 6-phosphate | cytoplasm | 3.2.1.86 | Paeniclostridium_sordellii_UMC178__.RAST.CDS.2534 or Paeniclostridium_sordellii_UMC178__.RAST.CDS.122 | -
AB6PGH: Arbutin 6-phosphate glucohydrolase | Arbutin 6-phosphate + H2O => D-Glucose 6-phosphate + Hydroquinone | cytoplasm | 3.2.1.86 | Paeniclostridium_sordellii_UMC178__.RAST.CDS.2534 or Paeniclostridium_sordellii_UMC178__.RAST.CDS.122 | -
AB6PGH2: Arbutin 6-phosphate glucohydrolase | Arbutin 6-phosphate + H2O => beta-D-glucose 6-phosphate + Hydroquinone | cytoplasm | 3.2.1.86 | Paeniclostridium_sordellii_UMC178__.RAST.CDS.2534 or Paeniclostridium_sordellii_UMC178__.RAST.CDS.122 | -
ALCD2x: alcohol dehydrogenase (ethanol) | Ethanol + NAD+ <=> Acetaldehyde + H+ + NADH | cytoplasm | 1.1.1.1, 1.1.1.71 | Paeniclostridium_sordellii_UMC178__.RAST.CDS.2954 or Paeniclostridium_sordellii_UMC178__.RAST.CDS.2659 | -
ALDD2x: Aldehyde Dehydrogenase (Acetaldehyde, NAD) | Acetaldehyde + H2O + NAD+ => Acetate + 2 H+ + NADH | cytoplasm | 1.2.1.3, 1.2.1.5 | Paeniclostridium_sordellii_UMC178__.RAST.CDS.468 | -
ACS: Acetyl Coenzyme A Synthetase | Acetate + ATP + CoA => Acetyl-CoA + AMP + Diphosphate | cytoplasm | 6.2.1.1 | - | -
BGLA1: 6-phospho-beta-glucosidase | 6-Phospho-beta-D-glucosyl-(1,4)-D-glucose + H2O => D-Glucose 6-phosphate + D-glucose | cytoplasm | 3.2.1.86 | Paeniclostridium_sordellii_UMC178__.RAST.CDS.122 or Paeniclostridium_sordellii_UMC178__.RAST.CDS.2534 | -
GALM1r: aldose 1-epimerase (glucose), reversible | beta D-glucose <=> D-glucose | cytoplasm | 5.1.3.3 | Paeniclostridium_sordellii_UMC178__.RAST.CDS.1631 | -
ENO: Enolase | D-Glycerate 2-phosphate <=> H2O + Phosphoenolpyruvate | cytoplasm | 4.2.1.11 | Paeniclostridium_sordellii_UMC178__.RAST.CDS.2835 | -
PYK: Pyruvate Kinase | ADP + H+ + Phosphoenolpyruvate => ATP + Pyruvate | cytoplasm | 2.7.1.40 | Paeniclostridium_sordellii_UMC178__.RAST.CDS.2916 | -
LDH_L: L-Lactate Dehydrogenase | L-lactate + NAD+ <=> H+ + NADH + Pyruvate | cytoplasm | 1.1.1.27 | Paeniclostridium_sordellii_UMC178__.RAST.CDS.1623 or Paeniclostridium_sordellii_UMC178__.RAST.CDS.2775 | -
PPDK: Pyruvate,phosphate dikinase. | ATP + phosphate + Pyruvate => AMP + H+ + Phosphoenolpyruvate + Diphosphate | cytoplasm | 2.7.9.1 | Paeniclostridium_sordellii_UMC178__.RAST.CDS.315 | -
FRUK: fructose-1-phosphate kinase | ATP + D-Fructose 1-phosphate => ADP + D-Fructose 1,6-bisphosphate + H+ | cytoplasm | 2.7.1.56 | Paeniclostridium_sordellii_UMC178__.RAST.CDS.883 and Paeniclostridium_sordellii_UMC178__.RAST.CDS.974 | -
GLGC: glucose-1-phosphate adenylyltransferase | ATP + D-Glucose 1-phosphate + H+ => ADP alpha-D-glucoside(2-) + Diphosphate | cytoplasm | 2.7.7.27 | Paeniclostridium_sordellii_UMC178__.RAST.CDS.3143 and Paeniclostridium_sordellii_UMC178__.RAST.CDS.3142 | -
PDHc: pyruvate dehydrogenase (dihydrolipoamide dehydrogenase) | dihydrolipoamide + NAD+ => H+ + lipoamide + NADH | cytoplasm | 1.8.1.4 | Paeniclostridium_sordellii_UMC178__.RAST.CDS.3032 | -
PFK_2: Phosphofructokinase | ATP + D-Tagatose 6-phosphate => ADP + H+ + D-Tagatose 1,6-biphosphate | cytoplasm | 2.7.1.11 | (Paeniclostridium_sordellii_UMC178__.RAST.CDS.883 and Paeniclostridium_sordellii_UMC178__.RAST.CDS.974) or Paeniclostridium_sordellii_UMC178__.RAST.CDS.2917 | -
PGM: Phosphoglycerate Mutase | D-Glycerate 2-phosphate <=> 3-Phospho-D-glycerate | cytoplasm | 5.4.2.1, 5.4.2.11, 5.4.2.12 | Paeniclostridium_sordellii_UMC178__.RAST.CDS.1508 or Paeniclostridium_sordellii_UMC178__.RAST.CDS.2836 | -
r0392: D-Glyceraldehyde:NAD+ Oxidoreductase Ec:1.2.1.3 | D-Glyceraldehyde + H2O + NAD+ <=> D-glycerate + 2 H+ + NADH | cytoplasm | 1.2.1.3 | Paeniclostridium_sordellii_UMC178__.RAST.CDS.468 | -

Genes: Paeniclostridium_sordellii_UMC178__.RAST.CDS.2534, Paeniclostridium_sordellii_UMC178__.RAST.CDS.122, Paeniclostridium_sordellii_UMC178__.RAST.CDS.2954, Paeniclostridium_sordellii_UMC178__.RAST.CDS.2659, Paeniclostridium_sordellii_UMC178__.RAST.CDS.468, Paeniclostridium_sordellii_UMC178__.RAST.CDS.2835, Paeniclostridium_sordellii_UMC178__.RAST.CDS.2976, Paeniclostridium_sordellii_UMC178__.RAST.CDS.34, Paeniclostridium_sordellii_UMC178__.RAST.CDS.1026, Paeniclostridium_sordellii_UMC178__.RAST.CDS.883, Paeniclostridium_sordellii_UMC178__.RAST.CDS.974, Paeniclostridium_sordellii_UMC178__.RAST.CDS.2890, Paeniclostridium_sordellii_UMC178__.RAST.CDS.1631, Paeniclostridium_sordellii_UMC178__.RAST.CDS.943, Paeniclostridium_sordellii_UMC178__.RAST.CDS.2839, Paeniclostridium_sordellii_UMC178__.RAST.CDS.3143, Paeniclostridium_sordellii_UMC178__.RAST.CDS.3142, Paeniclostridium_sordellii_UMC178__.RAST.CDS.1623, Paeniclostridium_sordellii_UMC178__.RAST.CDS.2775, Paeniclostridium_sordellii_UMC178__.RAST.CDS.3032, Paeniclostridium_sordellii_UMC178__.RAST.CDS.2917, Paeniclostridium_sordellii_UMC178__.RAST.CDS.2838, Paeniclostridium_sordellii_UMC178__.RAST.CDS.1508, Paeniclostridium_sordellii_UMC178__.RAST.CDS.2836, Paeniclostridium_sordellii_UMC178__.RAST.CDS.315, Paeniclostridium_sordellii_UMC178__.RAST.CDS.2916, Paeniclostridium_sordellii_UMC178__.RAST.CDS.2837